# Cell division > DNA replication > telomere replication > telomere integrity maintenance complex

Organism: Cucumis sativus
Source: MapMan bin assignment (MapMan store resource 536)

Cell division > DNA replication > telomere replication > telomere integrity maintenance complex > component STN1 (1):
csav3_2g013600

Cell division > DNA replication > telomere replication > telomere integrity maintenance complex > component TEN1 (1):
csav3_2g006800

Cell division > DNA replication > telomere replication > telomere integrity maintenance complex > component CTC1 (1):
- csav3_4g034020

Identifier: 13.1.5.2
Parent bin: Cell division > DNA replication > telomere replication
Child terms with annotated genes: Cell division > DNA replication > telomere replication > telomere integrity maintenance complex > component STN1 (1); Cell division > DNA replication > telomere replication > telomere integrity maintenance complex > component TEN1 (1); Cell division > DNA replication > telomere replication > telomere integrity maintenance complex > component CTC1 (1)
